One subsystem of EMBL GEMs Mycobacterium shimoidei DSM 44152, a genome-scale metabolic model of Mycobacterium shimoidei DSM 44152: 74 reactions and 73 genes.
The model file names no subsystems; reactions are grouped by the subsystem or pathway that their identifiers have in BiGG, VMH, KEGG or MetaCyc, so a group may be only a fragment of its pathway.

1. 3-hydroxycinnamate hydroxylase, EC 1.14.13.127
   3-hydroxycinnamic acid + H+ + NADH + O2 -> 2,3-dihydroxicinnamic acid + H2O + NAD+  (cytosol)
   Genes: WP_069395856.1

2. 2,3-dihydroxycinnamate 1,2-dioxygenase, EC 1.13.11.16
   2,3-dihydroxicinnamic acid + O2 -> H+ + 2-hydroxy-6-ketononatrienedioate  (cytosol)
   Genes: WP_084226427.1

3. 2-hydroxy-6-ketononotrienedioate hydrolase, EC 3.7.1.14
   H2O + 2-hydroxy-6-ketononatrienedioate -> Fumarate + H+ + 2-Oxopent-4-enoate  (cytosol)
   Genes: WP_069394771.1

4. 2-oxopent-4-enoate hydratase, EC 4.2.1.80
   H2O + 2-Oxopent-4-enoate -> 4-Hydroxy-2-oxopentanoate  (cytosol)
   Genes: WP_069394802.1

5. 4-hydroxy-2-oxopentanoate aldolase, EC 4.1.3.39
   4-Hydroxy-2-oxopentanoate -> Acetaldehyde + Pyruvate  (cytosol)
   Genes: WP_069394804.1

6. Aldehyde dehydrogenase (acetaldehyde, NAD), EC 1.2.1.5
   Acetaldehyde + H2O + NAD+ -> Acetate + 2 H+ + NADH  (cytosol)
   Genes: WP_069394202.1 or WP_069394280.1 or WP_069397089.1 or WP_069397439.1 or (WP_069394948.1 and WP_069395251.1)

7. Aldehyde dehydrogenase (acetaldehyde, NADP), EC 1.2.1.5
   Acetaldehyde + H2O + NADP+ -> Acetate + 2 H+ + NADPH  (cytosol)
   Genes: WP_069397439.1

8. Methylisocitrate lyase, EC 4.1.3.30
   Methylisocitrate <-> Pyruvate + Succinate  (cytosol)
   Genes: WP_069397008.1

9. 3-(3-hydroxy-phenyl)propionate hydroxylase, EC 1.14.13.127
   3-(3-hydroxy-phenyl)propionate + H+ + NADH + O2 -> 3-(2,3-Dihydroxyphenyl)propanoate + H2O + NAD+  (cytosol)
   Genes: WP_069395856.1

10. 2,3-dihydroxypheylpropionate 1,2-dioxygenase, EC 1.13.11.16
   3-(2,3-Dihydroxyphenyl)propanoate + O2 -> H+ + 2-Hydroxy-6-oxonona-2,4-diene-1,9-dioate  (cytosol)
   Genes: WP_084226427.1

11. 2-hydroxy-6-ketonona-2,4-dienedioic acid hydrolase, EC 3.7.1.14
   H2O + 2-Hydroxy-6-oxonona-2,4-diene-1,9-dioate -> H+ + 2-Oxopent-4-enoate + Succinate  (cytosol)
   Genes: WP_069394771.1

12. 5-dehydro-D-gluconate reductase, EC 1.1.1.69
   5-Dehydro-D-gluconate + H+ + NADPH <-> D-Gluconate + NADP+  (cytosol)
   Genes: WP_069394212.1 or WP_084226551.1

13. Gluconokinase, EC 2.7.1.12
   ATP + D-Gluconate -> 6-Phospho-D-gluconate + ADP + H+  (cytosol)
   Genes: WP_069396320.1

14. N-acetylmuramate 6-phosphate hydrolase, EC 4.2.1.126
   N-acetylmuramate 6-phosphate + H2O -> N-Acetyl-D-glucosamine 6-phosphate + D-Lactate  (cytosol)
   Genes: WP_084226636.1

15. N-acetylglucosamine-6-phosphate deacetylase, EC 3.5.1.25
   N-Acetyl-D-glucosamine 6-phosphate + H2O -> Acetate + D-Glucosamine 6-phosphate  (cytosol)
   Genes: WP_069395291.1

16. Alcohol dehydrogenase (glycerol), EC 1.1.1.72
   D-Glyceraldehyde + H+ + NADH <-> Glycerol + NAD+  (cytosol)
   Genes: WP_069394894.1

17. Glycerol kinase, EC 2.7.1.30
   ATP + Glycerol -> ADP + Glycerol 3-phosphate + H+  (cytosol)
   Genes: WP_069397242.1

18. Aldehyde dehydrogenase (phenylacetaldehyde, NAD), EC 1.2.1.5
   H2O + NAD+ + Phenylacetaldehyde <-> 2 H+ + NADH + Phenylacetic acid  (cytosol)
   Genes: WP_069394833.1

19. Aldehyde dehydrogenase (propanal, NADP)
   H2O + NADP+ + Propanal -> 2 H+ + NADPH + Propionate (n-C3:0)  (cytosol)
   Genes: WP_069397439.1

20. Aldehyde dehydrogenase (butanal, NAD)
   Butanal + H2O + NAD+ -> Butyrate (n-C4:0) + 2 H+ + NADH  (cytosol)
   Genes: WP_069394280.1

21. Butyraldehyde:ferredoxin oxidoreductase
   Butanal + H2O + Ferredoxin (oxidized form 4:2) <-> Butyrate (n-C4:0) + 3 H+ + Ferredoxin (reduced form 4:2)  (cytosol)

22. 3-methyl-2-oxopentanoate dehydrogenase (ferredoxin)
   (S)-3-Methyl-2-oxopentanoate + CoA + Ferredoxin (oxidized form 4:2) <-> CO2 + H+ + 2-Methylbutanoyl-CoA + Ferredoxin (reduced form 4:2)  (cytosol)

23. Allantoate amidohydrolase, EC 3.5.3.9
   Allantoate + 2 H+ + 2 H2O -> CO2 + 2 Ammonium + (-)-Ureidoglycolate  (cytosol)

24. L-arabinose isomerase, EC 5.3.1.4
   L-Arabinose <-> L-Ribulose  (cytosol)

25. L-ribulokinase (L-ribulose), EC 2.7.1.16
   ATP + L-Ribulose -> ADP + H+ + L-Ribulose 5-phosphate  (cytosol)

26. L-ribulose-phosphate 4-epimerase, EC 5.1.3.4
   L-Ribulose 5-phosphate <-> D-Xylulose 5-phosphate  (cytosol)
   Genes: WP_069397484.1

27. Arginine deiminase, EC 3.5.3.6
   L-Arginine + H2O -> L-Citrulline + Ammonium  (cytosol)
   Genes: WP_084226437.1

28. Formyl-CoA Transferase, EC 2.8.3.16
   Formyl-CoA + Oxalate <-> Formate + Oxalyl-CoA  (cytosol)
   Genes: WP_069394220.1 or WP_069394502.1 or WP_069395886.1

29. Galactokinase, EC 2.7.1.6
   ATP + D-Galactose <-> ADP + Alpha-D-Galactose 1-phosphate + H+  (cytosol)
   Genes: WP_069396873.1

30. Galactitol-1-phosphate dehydrogenase, EC 1.1.1.251, 1.1.1.
   Galactitol 1-phosphate + NAD+ <-> H+ + NADH + D-Tagatose 6-phosphate  (cytosol)
   Genes: WP_069395634.1

31. Phosphofructokinase, EC 2.7.1.56
   ATP + D-Tagatose 6-phosphate -> ADP + H+ + D-Tagatose 1,6-biphosphate  (cytosol)
   Genes: WP_069395360.1

32. Tagatose-bisphosphate aldolase, EC 4.1.2.40
   D-Tagatose 1,6-biphosphate <-> Dihydroxyacetone phosphate + Glyceraldehyde 3-phosphate  (cytosol)

33. Glucuronate isomerase (D-glucuronate), EC 5.3.1.12
   D-Glucuronate <-> D-Fructuronate  (cytosol)

34. Mannonate oxidoreductase, EC 1.1.1.57
   D-Mannonate + NAD+ <-> D-Fructuronate + H+ + NADH  (cytosol)
   Genes: WP_069396175.1 or WP_069396178.1

35. Hexokinase (D-fructose:ATP), EC 2.7.1.4
   ATP + D-Fructose -> ADP + D-Fructose 6-phosphate + H+  (cytosol)
   Genes: WP_069396179.1

36. Mannose-6-phosphate isomerase, EC 5.3.1.8
   D-Mannose 6-phosphate <-> D-Fructose 6-phosphate  (cytosol)
   Genes: WP_069395204.1 or WP_084226564.1

37. Hydroxypyruvate isomerase, EC 5.3.1.22
   Hydroxypyruvate <-> 2-Hydroxy-3-oxopropanoate  (cytosol)

38. Tartronate semialdehyde reductase, EC 1.1.1.60
   2-Hydroxy-3-oxopropanoate + H+ + NADH <-> (R)-Glycerate + NAD+  (cytosol)
   Genes: WP_069398156.1 or WP_084226640.1

39. Hydroxypyruvate reductase (NADH), EC 1.1.1.81
   H+ + Hydroxypyruvate + NADH -> (R)-Glycerate + NAD+  (cytosol)
   Genes: WP_069394470.1 or WP_069397155.1

40. Ketoinositol reductase
   Myo-Inositol + NADP+ <-> H+ + NADPH + 2-Inosose  (cytosol)
   Genes: WP_069397487.1

41. Lactaldehyde dehydrogenase, EC 1.2.1.22
   H2O + L-Lactaldehyde + NAD+ -> 2 H+ + L-Lactate + NADH  (cytosol)
   Genes: WP_069394280.1 or WP_069394425.1 or WP_069394894.1 or WP_069397439.1

42. Lacaldehyde reductase (S-propane-1,2-diol forming), EC 1.1.1.77
   H+ + L-Lactaldehyde + NADH <-> (S)-Propane-1,2-diol + NAD+  (cytosol)

43. 2-methylcitrate synthase, EC 2.3.3.5
   H2O + Oxaloacetate + Propanoyl-CoA -> 2-Methylcitrate + CoA + H+  (cytosol)

44. 2-methylcitrate dehydratase, EC 4.2.1.79
   2-Methylcitrate -> Cis-2-Methylaconitate + H2O  (cytosol)
   Genes: WP_069397009.1

45. 2-methylisocitrate dehydratase, EC 4.2.1.99
   Cis-2-Methylaconitate + H2O <-> Methylisocitrate  (cytosol)
   Genes: WP_069397858.1

46. Methylmalonyl-CoA mutase, EC 5.4.99.2
   Succinyl-CoA -> (R)-Methylmalonyl-CoA  (cytosol)
   Genes: (WP_069395837.1 and WP_069395838.1) or (WP_069396465.1 and WP_069396466.1)

47. Methylmalonyl-CoA epimerase, EC 5.1.99.1
   (R)-Methylmalonyl-CoA <-> (S)-Methylmalonyl-CoA  (cytosol)
   Genes: WP_069394352.1 or WP_069396990.1

48. D-mannonate hydrolyase, EC 4.2.1.8
   D-Mannonate -> 2-Dehydro-3-deoxy-D-gluconate + H2O  (cytosol)

49. Phosphoglycolate phosphatase, EC 3.1.3.18
   2-Phosphoglycolate + H2O -> Glycolate + Phosphate  (cytosol)
   Genes: WP_069395818.1 or WP_069396247.1

50. Glycolate oxidase
   Glycolate + Ubiquinone-8 -> Glyoxylate + Ubiquinol-8  (cytosol)
   Genes: WP_069395465.1

51. Glycolate oxidase
   Glycolate + Menaquinone 8 -> Glyoxylate + Menaquinol 8  (cytosol)
   Genes: WP_069395465.1

52. Glycolate oxidase
   2-Demethylmenaquinone 8 + Glycolate -> 2-Demethylmenaquinol 8 + Glyoxylate  (cytosol)
   Genes: WP_069395465.1

53. Phosphoglucomutase, EC 5.4.2.5
   D-Glucose 1-phosphate <-> D-Glucose 6-phosphate  (cytosol)
   Genes: WP_069395139.1 or WP_069397793.1

54. Alpha,alpha-trehalose-phosphate synthase (UDP-forming), EC 2.4.1.15
   D-Glucose 6-phosphate + UDPglucose -> H+ + Alpha,alpha'-Trehalose 6-phosphate + UDP  (cytosol)
   Genes: WP_069394849.1

55. Trehalose-6-phosphate hydrolase, EC 3.2.1.93
   H2O + Alpha,alpha'-Trehalose 6-phosphate -> D-Glucose 6-phosphate + D-Glucose  (cytosol)
   Genes: WP_069394621.1

56. Trehalose-phosphatase, EC 3.1.3.12
   H2O + Alpha,alpha'-Trehalose 6-phosphate -> Phosphate + Trehalose  (cytosol)
   Genes: WP_069395340.1 and WP_084226404.1

57. Maltose trehalose isomerase, EC 5.4.99.16
   Trehalose <-> Maltose  (cytosol)
   Genes: WP_069394179.1 or WP_069394324.1

58. Amylomaltase (maltotriose), EC 2.4.1.25
   Maltose + Maltotriose -> D-Glucose + Maltotetraose  (cytosol)
   Genes: WP_069397467.1

59. Amylomaltase (maltotetraose), EC 2.4.1.25
   Maltose + Maltotetraose -> D-Glucose + Maltopentaose  (cytosol)
   Genes: WP_069397467.1

60. Amylomaltase (maltopentaose), EC 2.4.1.25
   Maltose + Maltopentaose -> D-Glucose + Maltohexaose  (cytosol)
   Genes: WP_069397467.1

61. Amylomaltase (maltohexaose), EC 2.4.1.25
   Maltose + Maltohexaose -> D-Glucose + Maltoheptaose  (cytosol)
   Genes: WP_069397467.1

62. Maltodextrin glucosidase (maltopentaose), EC 3.2.1.74
   H2O + Maltopentaose -> D-Glucose + Maltotetraose  (cytosol)

63. Maltodextrin glucosidase (maltotetraose)
   H2O + Maltotetraose -> D-Glucose + Maltotriose  (cytosol)
   Genes: WP_069396068.1

64. Maltodextrin glucosidase (maltotriose), EC 3.2.1.20
   H2O + Maltotriose -> D-Glucose + Maltose  (cytosol)
   Genes: WP_069396068.1

65. Phosphomannomutase, EC 5.4.2.8
   D-Mannose 1-phosphate <-> D-Mannose 6-phosphate  (cytosol)
   Genes: WP_069395206.1 or WP_069395266.1 or WP_069395381.1

66. Mannose 6-phosphate phosphatase
   H2O + D-Mannose 6-phosphate -> D-Mannose + Phosphate  (cytosol)
   Genes: WP_069397510.1

67. Hexokinase (D-mannose:ATP), EC 2.7.1.7
   ATP + D-Mannose -> ADP + H+ + D-Mannose 6-phosphate  (cytosol)

68. Phosphopentomutase 2 (deoxyribose), EC 5.4.2.7
   2-Deoxy-D-ribose 1-phosphate <-> 2-Deoxy-D-ribose 5-phosphate  (cytosol)

69. Deoxyribose-phosphate aldolase, EC 4.1.2.4
   2-Deoxy-D-ribose 5-phosphate -> Acetaldehyde + Glyceraldehyde 3-phosphate  (cytosol)
   Genes: WP_069397562.1

70. Ribokinase, EC 2.7.1.15
   ATP + D-Ribose -> ADP + H+ + Alpha-D-Ribose 5-phosphate  (cytosol)
   Genes: WP_069394665.1

71. Taurine dioxygenase, EC 1.14.11.17
   2-Oxoglutarate + O2 + Taurine -> Aminoacetaldehyde + CO2 + H+ + Sulfite + Succinate  (cytosol)
   Genes: WP_069394825.1

72. UDPglucose 4-epimerase, EC 5.1.3.2
   UDPglucose <-> UDPgalactose  (cytosol)
   Genes: WP_069394195.1 or WP_069394310.1 or WP_069394920.1 or WP_069396911.1 or WP_069396957.1

73. Xylose isomerase, EC 5.3.1.5
   D-Xylose <-> D-Xylulose  (cytosol)

74. Xylulokinase, EC 2.7.1.17
   ATP + D-Xylulose -> ADP + H+ + D-Xylulose 5-phosphate  (cytosol)
   Genes: WP_069395630.1

Genes: WP_069395856.1, WP_069394212.1, WP_084226551.1, WP_084226636.1, WP_069395291.1, WP_069394894.1, WP_069394833.1, WP_069394202.1, WP_069394280.1, WP_069397089.1, WP_069397439.1, WP_069394948.1, WP_069395251.1, WP_069397467.1, WP_084226437.1, WP_084226427.1, WP_069397562.1, WP_069394220.1, WP_069394502.1, WP_069395886.1, WP_069396873.1, WP_069395634.1, WP_069395465.1, WP_069397242.1, WP_069396320.1, WP_069396179.1, WP_069394771.1, WP_069394804.1, WP_069394470.1, WP_069397155.1, WP_069397487.1, WP_069394425.1, WP_069395204.1, WP_084226564.1, WP_069396175.1, WP_069396178.1, WP_069397009.1, WP_069397008.1, WP_069397858.1, WP_069396068.1, WP_069394352.1, WP_069396990.1, WP_069395837.1, WP_069395838.1, WP_069396465.1, WP_069396466.1, WP_069397510.1, WP_069394179.1, WP_069394324.1, WP_069394802.1, WP_069395360.1, WP_069395818.1, WP_069396247.1, WP_069395139.1, WP_069397793.1, WP_069395206.1, WP_069395266.1, WP_069395381.1, WP_069394665.1, WP_069397484.1, WP_069394825.1, WP_069394621.1, WP_069395340.1, WP_084226404.1, WP_069394849.1, WP_069398156.1, WP_084226640.1, WP_069394195.1, WP_069394310.1, WP_069394920.1, WP_069396911.1, WP_069396957.1, WP_069395630.1

Subsystem: Alternate Carbon Metabolism